# Coenzyme metabolism > chlorophyll metabolism > chlorophyll catabolism > chlorophyll b reductase complex > component NYC1

Organism: Brassica rapa
Source: MapMan bin assignment (PLAZA 5.0)

Genes assigned to this bin (1):
- BraA08t32717Z

Identifier: 7.13.2.4.1
Parent bin: Coenzyme metabolism > chlorophyll metabolism > chlorophyll catabolism > chlorophyll b reductase complex
